One subsystem of Path2Models BMID000000142134, a genome-scale metabolic model of Paracoccidioides brasiliensis (strain ATCC MYA-826 / Pb01): 19 reactions and 17 genes.
The model assigns no subsystems; reactions are grouped by the KEGG pathway of their KEGG reaction, so a group may be only a fragment of its pathway. Arrows are two-way because the pipeline did not curate directions.

- H(+) + glycine + succinyl-CoA(5-) <=> CoA + CO(2) + 5-aminolevulinate in the intracellular. succinyl-CoA:glycine C-succinyltransferase (decarboxylating) (EC 2.3.1.37), encoded by PAAG_00397. KEGG R00830.
- H(+) + 2 H2O + porphobilinogen(1-) <=> 2 5-aminolevulinate in the intracellular. 5-aminolevulinate hydro-lyase (adding 5-aminolevulinate and cyclizing; porphobilinogen-forming) (EC 4.2.1.24), encoded by PAAG_00299. KEGG R00036.
- 5-aminolevulinate <=> (S)-4-amino-5-oxopentanoic acid zwitterion in the intracellular. (S)-4-Amino-5-oxopentanoate 4,5-aminomutase (EC 5.4.3.8), encoded by PAAG_06924. KEGG R02272.
- 2 H(+) + dioxygen + coproporphyrinogen III(4-) <=> 2 CO(2) + 2 H2O + protoporphyrinogen(2-) in the intracellular. Coproporphyrinogen:oxygen oxidoreductase(decarboxylating) (EC 1.3.3.3), encoded by PAAG_08013. KEGG R03220.
- 4 H(+) + uroporphyrinogen III(8-) <=> 4 CO(2) + coproporphyrinogen III(4-) in the intracellular. Uroporphyrinogen-III carboxy-lyase (EC 4.1.1.37), encoded by PAAG_00799. KEGG R03197.
- 4 H(+) + uroporphyrinogen I <=> 4 CO(2) + coproporphyrinogen I in the intracellular. Uroporphyrinogen I carboxy-lyase (EC 4.1.1.37), encoded by PAAG_00799. KEGG R04972.
- 2 CO(2) + 2 5'-deoxyadenosine + protoporphyrinogen(2-) + 2 L-methionine zwitterion <=> 2 S-adenosyl-L-methionine + coproporphyrinogen III(4-) in the intracellular. coproporphyrinogen-III:S-adenosyl-L-methionine oxidoreductase(decarboxylating) (EC 1.3.99.22), encoded by PAAG_08013. KEGG R06895.
- H(+) + 2 S-adenosyl-L-homocysteine + dihydrosirohydrochlorin <=> 2 S-adenosyl-L-methionine + uroporphyrinogen III(8-) in the intracellular. S-adenosyl-L-methionine:uroporphyrin-III C-methyltransferase (EC 2.1.1.107), encoded by PAAG_05942. KEGG R03194.
- H2O + uroporphyrinogen III(8-) <=> preuroporphyrinogen(8-) in the intracellular. Hydroxymethylbilane hydro-lyase(cyclizing) (EC 4.2.1.75), encoded by PAAG_05032. KEGG R03165.
- H2O + 4 porphobilinogen(1-) <=> 4 NH4(+) + preuroporphyrinogen(8-) in the intracellular. porphobilinogen:(4-[2-carboxyethyl]-3-[carboxymethyl]pyrrol-2-yl)methyltransferase (hydrolysing) (EC 2.5.1.61, 4.2.1.24, 4.3.1.8), encoded by PAAG_02418. KEGG R00084.
- 3 hydrogen peroxide + Protoporphyrin <=> protoporphyrinogen(2-) + 3 dioxygen in the intracellular. protoporphyrinogen-IX:oxygen oxidoreductase (EC 1.3.3.4), encoded by PAAG_01134. KEGG R03222.
- Protoporphyrin + 3 Menaquinol <=> protoporphyrinogen(2-) + 3 Menaquinone in the intracellular. protoporphyrinogen IX:menaquinone oxidoreductase (EC 1.3.5.3), encoded by PAAG_01134. KEGG R09489.
- holocytochrome c <=> heme b + Apocytochrome c in the intracellular. Cytochrome c apocytochrome-c-lyase (EC 4.4.1.17), encoded by PAAG_01468 or PAAG_07590. KEGG R02480.
- H2O + heme b + Farnesyl diphosphate <=> diphosphate(3-) + ferroheme o in the intracellular. protoheme IX farnesyltransferase (EC 2.5.1.-), encoded by PAAG_03203. KEGG R07411.
- ferroheme o <=> heme a in the intracellular. R07412, encoded by PAAG_08170. KEGG R07412.
- ATP + L-glutamate + tRNA(Glu) <=> diphosphate(3-) + AMP + L-glutamyl-tRNA(Glu) in the intracellular. L-glutamate:tRNA(Glu) ligase (AMP-forming) (EC 6.1.1.17, 6.1.1.24), encoded by PAAG_02071 or PAAG_06631. KEGG R05578.
- 2 H(+) + heme b <=> Fe(2+) + Protoporphyrin in the intracellular. protoheme ferro-lyase (protoporphyrin-forming) (EC 4.99.1.1), encoded by PAAG_08770. KEGG R00310.
- H(+) + 2 H(+) + siroheme <=> Fe(2+) + sirohydrochlorin in the intracellular. S-Adenosyl-L-methionine:uroporphyrin-III C-methyltransferase (EC 4.99.1.4), encoded by PAAG_00047. KEGG R02864.
- H(+) + NADH(2-) + sirohydrochlorin <=> NAD(+) + dihydrosirohydrochlorin in the intracellular. S-Adenosyl-L-methionine:uroporphyrin-III C-methyltransferase (EC 1.3.1.76, 2.1.1.107), encoded by PAAG_00047. KEGG R03947.

Subsystem: Porphyrin and chlorophyll metabolism